Organism: Gossypium raimondii. Proteins placed by automatic annotation (unreviewed entries).

Sub-pathway: (S)-3-hydroxy-3-methylglutaryl-CoA from 3-isovaleryl-CoA
Step 2 of 3: methylcrotonoyl-CoA carboxylase (EC 6.4.1.4). Genes: B456_008G024600 (A0A0D2PMQ8)
  3-methylbut-2-enoyl-CoA + hydrogencarbonate + ATP = 3-methyl-(2E)-glutaconyl-CoA + ADP + phosphate + H(+) [RHEA:13589]

Not placed at a step:
Other members. Genes: B456_008G024600 (A0A0D2R7P8)

Pathway: L-leucine degradation (amino-acid degradation) in Gossypium raimondii.
